Glycerol fermentation in Smittium culicis

Class: Polyol metabolism. Proteins placed by automatic annotation (unreviewed entries).

Sub-pathway: glycerone phosphate from glycerol (oxidative route)
Step 2 of 2: glycerone kinase (EC 2.7.1.29); triokinase (EC 2.7.1.28). Genes: AYI70_g11722 (A0A1R1XN72), AYI69_g2394 (A0A1R1YMJ3)
  dihydroxyacetone + ATP = dihydroxyacetone phosphate + ADP + H(+) [RHEA:15773]
  D-glyceraldehyde + ATP = D-glyceraldehyde 3-phosphate + ADP + H(+) [RHEA:13941]
